beta-Alanine metabolism - Rhodophyticola sp. CCM32
KEGG pathway boo00410
Organism: Rhodophyticola sp. CCM32 (Prokaryotes > Bacteria > Alphaproteobacteria > Rhodophyticola)
Derived from the reference map by orthology, which does not show that the pathway is active here.
Class: Metabolism > Metabolism of other amino acids

[Pyrimidine degradation, uracil => beta-alanine, thymine => 3-aminoisobutanoate (module M00046, complete in this genome)]
Step 1: Uracil <=> 5,6-Dihydrouracil. 5,6-Dihydrouracil + NAD+ <=> Uracil + NADH + H+ (R00977, EC 1.3.1.1). Catalysed by dihydropyrimidine dehydrogenase (NAD+) subunit PreT: E2K80_09385; dihydropyrimidine dehydrogenase (NAD+) subunit PreA: preA (E2K80_09375).
Step 2: 5,6-Dihydrouracil <=> 3-Ureidopropionate. 5,6-Dihydrouracil + H2O <=> 3-Ureidopropionate (R02269, EC 3.5.2.2). Catalysed by dihydropyrimidinase: hydA (E2K80_09350).
Step 3: 3-Ureidopropionate <=> beta-Alanine. 3-Ureidopropionate + H2O <=> beta-Alanine + CO2 + Ammonia (R00905, EC 3.5.1.6). Catalysed by beta-ureidopropionase / N-carbamoyl-L-amino-acid hydrolase: E2K80_09360, E2K80_11920, E2K80_18115.
Step 4: New starting compound: Thymine => (R)-5,6-Dihydrothymine. (R)-5,6-Dihydrothymine + NAD+ <=> Thymine + NADH + H+ (R11026, EC 1.3.1.1). Catalysed by dihydropyrimidine dehydrogenase (NAD+) subunit PreT: E2K80_09385; dihydropyrimidine dehydrogenase (NAD+) subunit PreA: preA.
Step 5: (R)-5,6-Dihydrothymine => (R)-3-Ureidoisobutyrate. (R)-5,6-Dihydrothymine + H2O <=> (R)-3-Ureidoisobutyrate (R03055, EC 3.5.2.2). Catalysed by dihydropyrimidinase: hydA.
Step 6: (R)-3-Ureidoisobutyrate => (R)-3-Amino-2-methylpropanoate. (R)-3-Ureidoisobutyrate + H2O <=> (R)-3-Amino-2-methylpropanoate + CO2 + Ammonia (R04666, EC 3.5.1.6). Catalysed by beta-ureidopropionase / N-carbamoyl-L-amino-acid hydrolase: E2K80_09360, E2K80_11920, E2K80_18115.

[Further reactions]
Propenoyl-CoA <=> 3-Hydroxypropionyl-CoA. 3-Hydroxypropionyl-CoA <=> Propenoyl-CoA + H2O (R03045, EC 4.2.1.17). Catalysed by 3-hydroxyacyl-CoA dehydrogenase / enoyl-CoA hydratase / 3-hydroxybutyryl-CoA epimerase: E2K80_12890.
3-Oxopropanoate => Acetyl-CoA. 3-Oxopropanoate + CoA + NAD+ <=> Acetyl-CoA + CO2 + NADH + H+ (R00705, EC 1.2.1.18, 1.2.1.27). Catalysed by malonate-semialdehyde dehydrogenase (acetylating) / methylmalonate-semialdehyde dehydrogenase: E2K80_08105.
3-Oxopropanoate => Acetyl-CoA. 3-Oxopropanoate + CoA + NADP+ <=> Acetyl-CoA + CO2 + NADPH + H+ (R00706, EC 1.2.1.18). Catalysed by malonate-semialdehyde dehydrogenase (acetylating) / methylmalonate-semialdehyde dehydrogenase: E2K80_08105.
3-Oxopropanoate <=> beta-Alanine. L-Alanine + 3-Oxopropanoate <=> Pyruvate + beta-Alanine (R00907, EC 2.6.1.18). Catalysed by beta-alanine--pyruvate transaminase: E2K80_03415, E2K80_09365.
Malonyl-CoA => Acetyl-CoA. Malonyl-CoA <=> Acetyl-CoA + CO2 (R00233, EC 4.1.1.9). Catalysed by malonyl-CoA decarboxylase: E2K80_03500.
3-Aminopropanal => beta-Alanine. 3-Aminopropanal + NAD+ + H2O <=> beta-Alanine + NADH + H+ (R00904, EC 1.2.1.3). Catalysed by aldehyde dehydrogenase (NAD+): E2K80_00420, E2K80_06925, E2K80_14155, E2K80_16485.
4-Aminobutyraldehyde => 4-Aminobutanoate. 4-Aminobutyraldehyde + NAD+ + H2O <=> 4-Aminobutanoate + NADH + H+ (R02549, EC 1.2.1.3). Catalysed by aldehyde dehydrogenase (NAD+): E2K80_00420, E2K80_06925, E2K80_14155, E2K80_16485.

[Modules complete in this genome]
Pyrimidine degradation, uracil => beta-alanine, thymine => 3-aminoisobutanoate (M00046)
